Pathway: Retinol metabolism - Clavelina lepadiformis (light-bulb sea squirt)
KEGG pathway clep00830
Organism: Clavelina lepadiformis (light-bulb sea squirt) (Eukaryotes > Animals > other Chordates > Tunicates)
The steps and any description are KEGG's general ones. This genome's genes are matched to them by orthology.
Only part of this genome's gene assignments is listed here.
Class: Metabolism > Metabolism of cofactors and vitamins

Reactions:
beta-Carotene => Retinal. beta-Carotene + Oxygen <=> 2 Retinal (R00032, EC 1.13.11.63). Catalysed by beta-carotene 15,15'-dioxygenase: 143468874.
Retinoate => all-trans-18-Hydroxyretinoic acid. Retinoate + [Reduced NADPH---hemoprotein reductase] + Oxygen <=> all-trans-18-Hydroxyretinoic acid + [Oxidized NADPH---hemoprotein reductase] + H2O (R08390, EC 1.14.14.-). Catalysed by cytochrome P450 family 26 subfamily A: 143460192; cytochrome P450 family 26 subfamily C: 143459378.
Retinoate => all-trans-4-Hydroxyretinoic acid. Retinoate + [Reduced NADPH---hemoprotein reductase] + Oxygen <=> all-trans-4-Hydroxyretinoic acid + [Oxidized NADPH---hemoprotein reductase] + H2O (R08392, EC 1.14.14.-). Catalysed by cytochrome P450 family 26 subfamily A: 143460192; cytochrome P450 family 26 subfamily C: 143459378.
11-cis-Retinal <=> 11-cis-Retinol. 11-cis-Retinol + NAD+ <=> 11-cis-Retinal + NADH + H+ (R03048, EC 1.1.1.-). Catalysed by retinol dehydrogenase 10: 143469676.
11-cis-Retinol => 11-cis-Retinyl palmitate. Palmitoyl-CoA + 11-cis-Retinol <=> CoA + 11-cis-Retinyl palmitate (R08381, EC 2.3.1.76). Catalysed by diacylglycerol O-acyltransferase 1: 143468432.
11-cis-Retinal <=> 11-cis-Retinol. 11-cis-Retinol + NADP+ <=> 11-cis-Retinal + NADPH + H+ (R08380, EC 1.1.1.-). Catalysed by retinol dehydrogenase 10: 143469676.
Retinol <=> Retinal. Retinol + NAD+ <=> Retinal + NADH + H+ (R02124, EC 1.1.1.1). Catalysed by S-(hydroxymethyl)glutathione dehydrogenase / alcohol dehydrogenase: 143460207.
Retinol => Retinyl ester. Acyl-CoA + Retinol <=> CoA + Retinyl ester (R02366, EC 2.3.1.76). Catalysed by diacylglycerol O-acyltransferase 1: 143468432.
Retinol <=> Retinyl palmitate. Palmitoyl-CoA + Retinol <=> CoA + Retinyl palmitate (R02367, EC 2.3.1.76). Catalysed by diacylglycerol O-acyltransferase 1: 143468432.
Retinol => all-trans-13,14-Dihydroretinol. all-trans-13,14-Dihydroretinol + Acceptor <=> Retinol + Reduced acceptor (R07163, EC 1.3.99.23). Catalysed by all-trans-retinol 13,14-reductase: 143465910.
Retinol <=> Retinal. Retinol + NADP+ <=> Retinal + NADPH + H+ (R08379, EC 1.1.1.300, 1.1.1.-). Catalysed by retinol dehydrogenase 10: 143469676; retinol dehydrogenase 13: 143445839.
